Organism: Mycobacterium bohemicum. Proteins placed by automatic annotation (unreviewed entries).

Sub-pathway: D-ribose 5-phosphate from beta-D-ribopyranose
Step 2 of 2: ribokinase (EC 2.7.1.15). Genes: rbsK (AWB93_22360, A0A1X1QWR0)
  D-ribose + ATP = D-ribose 5-phosphate + ADP + H(+) [RHEA:13697]

Pathway: D-ribose degradation (carbohydrate metabolism) in Mycobacterium bohemicum.
